Organism: Paraneptunicella aestuarii NBU2194, genome GCF_019900845.1 (Gammaproteobacteria); 3 of 6 orthologous groups of one pathway present.

- PpsA, Phosphoenolpyruvate synthase/pyruvate phosphate dikinase (COG0574; EC 2.7.9.1;EC 2.7.9.2): KIH87_RS09065 (WP_232361212.1, 790 aa), KIH87_RS12280 (WP_232358158.1, 824 aa)
  pyruvate + phosphate + ATP = phosphoenolpyruvate + AMP + diphosphate + H(+); pyruvate + ATP + H2O = phosphoenolpyruvate + AMP + phosphate + 2 H(+)
- Fbp, Fructose-1,6-bisphosphatase (COG0158; EC 3.1.3.11): KIH87_RS18825 (WP_232359390.1, 326 aa)
  beta-D-fructose 1,6-bisphosphate + H2O = beta-D-fructose 6-phosphate + phosphate
- SuhB, Archaeal fructose-1,6-bisphosphatase (COG0483; EC 3.1.3.11): KIH87_RS03430 (WP_232360135.1, 257 aa)
  beta-D-fructose 1,6-bisphosphate + H2O = beta-D-fructose 6-phosphate + phosphate
Not found in this genome: PckA (COG1866), PckG (COG1274), FbpC (COG3855)

Pathway or system: Gluconeogenesis.
